7-cyano-7-deazaguanine biosynthesis in Bhargavaea ginsengi

Class: Purine metabolism. Proteins placed by automatic annotation (unreviewed entries).

Member: 7-cyano-7-deazaguanine synthase (EC 6.3.4.20). Genes: queC (SAMN04488127_1766, A0A1H6YR34)
  7-carboxy-7-carbaguanine + NH4(+) + 2 ATP = 7-cyano-7-carbaguanine + 2 AMP + 2 diphosphate + 2 H(+) [RHEA:27982]
